Organism: Amborella trichopoda
Source: MapMan bin assignment (PLAZA 5.0)

Genes assigned to this bin (1):
- ATR1096G007

MapMan bin: Cytoskeleton organisation > microtubular network > microtubule Tubulin heterodimer formation > gamma-Tubulin Ring Complex (gamma-TuRC) > component GCP2
Identifier: 20.1.2.1.2
Parent bin: Cytoskeleton organisation > microtubular network > microtubule Tubulin heterodimer formation > gamma-Tubulin Ring Complex (gamma-TuRC)
